One subsystem of EMBL GEMs Flexibacter flexilis DSM 6793, a genome-scale metabolic model of Flexibacter flexilis DSM 6793: 8 reactions and 9 genes.
The model file names no subsystems; reactions are grouped by the subsystem or pathway that their identifiers have in BiGG, VMH, KEGG or MetaCyc, so a group may be only a fragment of its pathway.

1. D-serine dehydrogenase
   NADP+ + D-Serine <-> 2-Aminomalonate semialdehyde + H+ + NADPH  (cytosol)
   Genes: WP_091511890.1

2. L-serine dehydrogenase, EC 1.1.1.276
   NADP+ + L-Serine <-> 2-Aminomalonate semialdehyde + H+ + NADPH  (cytosol)
   Genes: WP_091511890.1

3. Glycine hydroxymethyltransferase, reversible, EC 2.1.2.1
   L-Serine + 5,6,7,8-Tetrahydrofolate <-> Glycine + H2O + 5,10-Methylenetetrahydrofolate  (cytosol)
   Genes: WP_091510975.1

4. Glycine C-acetyltransferase, EC 2.3.1.37
   Acetyl-CoA + Glycine <-> L-2-Amino-3-oxobutanoate + CoA  (cytosol)
   Genes: WP_091508448.1 or WP_091513040.1

5. Glycerate kinase, EC 2.7.1.31
   ATP + (R)-Glycerate -> D-Glycerate 2-phosphate + ADP + H+  (cytosol)

6. Phosphoglycerate dehydrogenase, EC 1.1.1.95
   3-Phospho-D-glycerate + NAD+ -> 3-Phosphohydroxypyruvate + H+ + NADH  (cytosol)
   Genes: WP_091506000.1 or WP_091509027.1

7. Phosphoserine transaminase, EC 2.6.1.52
   3-Phosphohydroxypyruvate + L-Glutamate -> 2-Oxoglutarate + O-Phospho-L-serine  (cytosol)
   Genes: WP_091505521.1

8. L-serine deaminase, EC 4.3.1.19
   L-Serine -> Ammonium + Pyruvate  (cytosol)
   Genes: WP_091507717.1 and WP_091515767.1

Subsystem: Glycine and Serine Metabolism